A KEGG organism pathway
Organism: Carboxydothermus hydrogenoformans (Prokaryotes > Bacteria > Clostridia > Carboxydothermus)
The steps and any description are KEGG's general ones. This genome's genes are matched to them by orthology.

## Reactions
- 3-Oxo-OPC8-CoA => OPC6-CoA. OPC6-CoA + Acetyl-CoA <=> CoA + 3-Oxo-OPC8-CoA (R07891, EC 2.3.1.16). Catalysed by acetyl-CoA acyltransferase: CHY_1608, CHY_1738, CHY_1743.
- 3-Oxo-OPC6-CoA => OPC4-CoA. OPC4-CoA + Acetyl-CoA <=> CoA + 3-Oxo-OPC6-CoA (R07895, EC 2.3.1.16). Catalysed by acetyl-CoA acyltransferase: CHY_1608, CHY_1738, CHY_1743.
- 3-Oxo-OPC4-CoA => (+)-7-Isojasmonic acid CoA. (+)-7-Isojasmonic acid CoA + Acetyl-CoA <=> CoA + 3-Oxo-OPC4-CoA (R07899, EC 2.3.1.16). Catalysed by acetyl-CoA acyltransferase: CHY_1608, CHY_1738, CHY_1743.

Name of this pathway: alpha-Linolenic acid metabolism - Carboxydothermus hydrogenoformans
KEGG pathway chy00592
Class: Metabolism > Lipid metabolism
